Organism: Durio zibethinus
Source: MapMan bin assignment (PLAZA 5.0)

Genes assigned to this bin (1):
- Duzib187G1458

MapMan bin: Photosynthesis > photophosphorylation > linear electron flow > ferredoxin-NADP reductase (FNR) activity > ferredoxin-NADP oxidoreductase
Identifier: 1.1.5.2.1
Parent bin: Photosynthesis > photophosphorylation > linear electron flow > ferredoxin-NADP reductase (FNR) activity
